Triap1
Organism: Mus musculus (translated from human by orthology)
Identifier: Q9D8Z2
Protein name: TP53-regulated inhibitor of apoptosis 1

Regulation collected from pathway and interaction resources:
Tp53 (Cellular tumor antigen p53) activates Triap1 [HPRD, SPIKE, Wang; PMID 15735003, 18431400]
Tp53 (Cellular tumor antigen p53) induces transcription of Triap1 [ARACNe-GTEx, DoRothEA-reviews, ExTRI, GEREDB, JASPAR, PAZAR, ReMap, TFactS, DoRothEA confidence A; PMID 15735003, 18431400]
Binding partners, no direction known: Prelid3b [HINT, IntAct; PMID 27499296, 30850607, 33961781]